Organism: Bos grunniens. Proteins placed by automatic annotation (unreviewed entries).

Member: 17beta-estradiol 17-dehydrogenase (EC 1.1.1.62). Genes: HSD17B1 (A0A8B9X1K3)
  17beta-estradiol + NADP(+) = estrone + NADPH + H(+) [RHEA:24616]
  17beta-estradiol + NAD(+) = estrone + NADH + H(+) [RHEA:24612]

Pathway: estrogen biosynthesis (steroid biosynthesis) in Bos grunniens.
